Fatty acid activation in Novosphingobium naphthalenivorans NBRC 102051
Subsystem of EMBL GEMs Novosphingobium naphthalenivorans NBRC 102051, a genome-scale metabolic model of Novosphingobium naphthalenivorans NBRC 102051. It holds 4 reactions and 5 genes.
The model file names no subsystems; reactions are grouped by the subsystem or pathway that their identifiers have in BiGG, VMH, KEGG or MetaCyc, so a group may be only a fragment of its pathway.

1. Fatty acid  CoA ligase  hexadecanoate, EC 6.2.1.3
   ATP + CoA + Hexadecanoate (n-C16:0) → AMP + Palmitoyl-CoA (n-C16:0CoA) + Diphosphate  (cytosol)
   Genes: WP_067732220.1 or WP_067733981.1 or WP_067734579.1 or WP_067734588.1 or WP_067735629.1

2. Fatty acid  CoA ligase  hexadecenoate
   ATP + CoA + Hexadecenoate (n-C16:1) → AMP + Hexadecenoyl-CoA (n-C16:1CoA) + Diphosphate  (cytosol)
   Genes: WP_067734579.1 or WP_067734588.1 or WP_067735629.1

3. Fatty acid  CoA ligase  octadecenoate
   ATP + CoA + Octadecenoate (n-C18:1) → AMP + Octadecenoyl-CoA (n-C18:1CoA) + Diphosphate  (cytosol)
   Genes: WP_067734579.1 or WP_067734588.1 or WP_067735629.1

4. Fatty-acid--CoA ligase (octanoate), EC 6.2.1.3
   ATP + CoA + Octanoate (n-C8:0) → AMP + Octanoyl-CoA (n-C8:0CoA) + Diphosphate  (cytosol)
   Genes: WP_067733981.1

Genes: WP_067732220.1, WP_067733981.1, WP_067734579.1, WP_067734588.1, WP_067735629.1